5-phospho-alpha-D-ribose 1-diphosphate biosynthesis in Methanobrevibacter cuticularis

Class: Metabolic intermediate biosynthesis. Proteins placed by automatic annotation (unreviewed entries).

Sub-pathway: 5-phospho-alpha-D-ribose 1-diphosphate from D-ribose 5-phosphate (route I)
Step 1 of 1: ribose-phosphate diphosphokinase (EC 2.7.6.1). Genes: prs (MBCUT_02710, A0A166F7R2)
  D-ribose 5-phosphate + ATP = 5-phospho-alpha-D-ribose 1-diphosphate + AMP + H(+) [RHEA:15609]
